Pathway: Riboflavin metabolism - Staphylococcus cohnii
KEGG pathway scoh00740
Organism: Staphylococcus cohnii (Prokaryotes > Bacteria > Bacilli > Staphylococcus)
Projected from a reference pathway through KEGG orthologs, so not all of it need apply to this organism.
Only part of this genome's gene assignments is listed here.
Class: Metabolism > Metabolism of cofactors and vitamins

Reactions
  Riboflavin => FMN. ATP + Riboflavin <=> ADP + FMN (R00549, EC 2.7.1.26). Catalysed by riboflavin kinase / FMN adenylyltransferase: BZ166_11950.
  FMN => FAD. ATP + FMN <=> Diphosphate + FAD (R00161, EC 2.7.7.2). Catalysed by riboflavin kinase / FMN adenylyltransferase: BZ166_11950.
